Riboflavin biosynthesis in Yersinia pestis

Class: Cofactor biosynthesis. Proteins placed by automatic annotation (unreviewed entries).

Sub-pathway: 5-amino-6-(D-ribitylamino)uracil from GTP
Step 2 of 4: diaminohydroxyphosphoribosylaminopyrimidine deaminase (EC 3.5.4.26); 5-amino-6-(5-phosphoribosylamino)uracil reductase (EC 1.1.1.193). Genes: ribD (YPO3183, A0A2U2GV86)
  2,5-diamino-6-hydroxy-4-(5-phosphoribosylamino)-pyrimidine + H2O + H(+) = 5-amino-6-(5-phospho-D-ribosylamino)uracil + NH4(+) [RHEA:21868]
  5-amino-6-(5-phospho-D-ribitylamino)uracil + NADP(+) = 5-amino-6-(5-phospho-D-ribosylamino)uracil + NADPH + H(+) [RHEA:17845]

Sub-pathway: riboflavin from 2-hydroxy-3-oxobutyl phosphate and 5-amino-6-(D-ribitylamino)uracil
Step 2 of 2: riboflavin synthase (EC 2.5.1.9). Genes: ribC (YPO2391, A0A0H2W4J9)
  2 6,7-dimethyl-8-(1-D-ribityl)lumazine + H(+) = 5-amino-6-(D-ribitylamino)uracil + riboflavin [RHEA:20772]

Not placed at a step:
Other members. Genes: ribE (YP_2177, A0AAP0VG39), ribD (YP_0748, A0AAP0VH60)
